One subsystem of EMBL GEMs Salimicrobium halophilum DSM 4771, a genome-scale metabolic model of Salimicrobium halophilum DSM 4771: 19 reactions and 22 genes.
The model file names no subsystems; reactions are grouped by the subsystem or pathway that their identifiers have in BiGG, VMH, KEGG or MetaCyc, so a group may be only a fragment of its pathway.

1. 3-deoxy-D-arabino-heptulosonate 7-phosphate synthetase, EC 2.5.1.54
   D-Erythrose 4-phosphate + H2O + Phosphoenolpyruvate => 2-Dehydro-3-deoxy-D-arabino-heptonate 7-phosphate + Phosphate  (cytosol)
   Genes: WP_093194448.1

2. 3-dehydroquinate synthase, EC 4.2.3.4
   2-Dehydro-3-deoxy-D-arabino-heptonate 7-phosphate => 3-Dehydroquinate + Phosphate  (cytosol)
   Genes: WP_093191245.1

3. 3-dehydroquinate dehydratase, irreversible, EC 4.2.1.10
   3-Dehydroquinate => 3-Dehydroshikimate + H2O  (cytosol)
   Genes: WP_093194044.1

4. Shikimate dehydrogenase, EC 1.1.1.282
   3-Dehydroshikimate + H+ + NADPH <=> NADP+ + Shikimate  (cytosol)
   Genes: WP_093190722.1

5. Shikimate kinase, EC 2.7.1.71
   ATP + Shikimate => ADP + H+ + Shikimate 5-phosphate  (cytosol)
   Genes: WP_093194043.1

6. 3-phosphoshikimate 1-carboxyvinyltransferase, EC 2.5.1.19
   Phosphoenolpyruvate + Shikimate 5-phosphate <=> 5-O-(1-Carboxyvinyl)-3-phosphoshikimate + Phosphate  (cytosol)
   Genes: WP_093191255.1

7. Chorismate synthase, EC 4.2.3.5
   5-O-(1-Carboxyvinyl)-3-phosphoshikimate => Chorismate + Phosphate  (cytosol)
   Genes: WP_093191243.1

8. Anthranilate synthase, EC 4.1.3.27
   Chorismate + L-Glutamine => Anthranilate + L-Glutamate + H+ + Pyruvate  (cytosol)
   Genes: WP_093193324.1 or (WP_093193783.1 and WP_093193789.1)

9. Anthranilate phosphoribosyltransferase, EC 2.4.2.18
   Anthranilate + 5-Phospho-alpha-D-ribose 1-diphosphate => Diphosphate + N-(5-Phospho-D-ribosyl)anthranilate  (cytosol)
   Genes: WP_093193324.1 or WP_093193788.1

10. Phosphoribosylanthranilate isomerase (irreversible), EC 5.3.1.24
   N-(5-Phospho-D-ribosyl)anthranilate => 1-(2-Carboxyphenylamino)-1-deoxy-D-ribulose 5-phosphate  (cytosol)
   Genes: WP_093193786.1

11. Indole-3-glycerol-phosphate synthase, EC 4.1.1.48
   1-(2-Carboxyphenylamino)-1-deoxy-D-ribulose 5-phosphate + H+ => C'-(3-Indolyl)-glycerol 3-phosphate + CO2 + H2O  (cytosol)
   Genes: WP_093193324.1 or WP_093193787.1

12. Tryptophan synthase (indoleglycerol phosphate), EC 4.2.1.20
   C'-(3-Indolyl)-glycerol 3-phosphate + L-Serine => Glyceraldehyde 3-phosphate + H2O + L-Tryptophan  (cytosol)
   Genes: WP_093193784.1 and WP_093193785.1

13. Phenylalanine transaminase, EC 2.6.1.9
   2-Oxoglutarate + L-Phenylalanine <=> L-Glutamate + Phenylpyruvate  (cytosol)
   Genes: WP_093191250.1 or WP_093192651.1 or WP_093194220.1

14. Tyrosine transaminase, EC 2.6.1.1, 2.6.1.5, 2.6.1.57
   2-Oxoglutarate + L-Tyrosine <=> 3-(4-Hydroxyphenyl)pyruvate + L-Glutamate  (cytosol)
   Genes: WP_093191250.1 or WP_093192651.1 or WP_093194220.1

15. Indolepyruvate ferredoxin oxidoreductase (phenylpyvurate)
   CoA + Phenylpyruvate + Ferredoxin (oxidized form 4:2) <=> CO2 + H+ + Phenylacetyl-CoA + Ferredoxin (reduced form 4:2)  (cytosol)

16. Chorismate mutase, EC 5.4.99.5
   Chorismate => Prephenate  (cytosol)
   Genes: WP_093190593.1 or WP_093191248.1 or WP_093194448.1

17. Prephenate dehydrogenase, EC 1.3.1.12
   NAD+ + Prephenate => 3-(4-Hydroxyphenyl)pyruvate + CO2 + NADH  (cytosol)
   Genes: WP_093191253.1

18. Prephenate dehydratase, EC 4.2.1.91
   H+ + Prephenate => CO2 + H2O + Phenylpyruvate  (cytosol)
   Genes: WP_093190596.1

19. Indole 3 pyruvate decarboxylase, EC 4.1.1.74
   H+ + Indolepyruvate <=> CO2 + Indole 3 acetaldehyde  (cytosol)

Genes: WP_093193324.1, WP_093193788.1, WP_093193783.1, WP_093193789.1, WP_093190593.1, WP_093191248.1, WP_093194448.1, WP_093191243.1, WP_093191245.1, WP_093194044.1, WP_093193787.1, WP_093191250.1, WP_093192651.1, WP_093194220.1, WP_093191253.1, WP_093190596.1, WP_093193786.1, WP_093191255.1, WP_093190722.1, WP_093194043.1, WP_093193784.1, WP_093193785.1

Subsystem: Tyrosine, Tryptophan, and Phenylalanine Metabolism